A KEGG organism pathway
Organism: Veillonella rogosae (Prokaryotes > Bacteria > other Bacillota > Veillonella)
Projected from a reference pathway through KEGG orthologs, so not all of it need apply to this organism.

[Reaction sequence 1]
Step 1: Oxaloacetate => Phosphoenolpyruvate. ATP + Oxaloacetate <=> ADP + Phosphoenolpyruvate + CO2 (R00341, EC 4.1.1.49). Catalysed by phosphoenolpyruvate carboxykinase (ATP): OKW85_01110.
Step 2: Phosphoenolpyruvate <=> 2-Phospho-D-glycerate. 2-Phospho-D-glycerate <=> Phosphoenolpyruvate + H2O (R00658, EC 4.2.1.11). Catalysed by enolase 1/2/3: eno (OKW85_04020).
Step 3: 2-Phospho-D-glycerate <=> 3-Phospho-D-glycerate (R01518, EC 5.4.2.12). Catalysed by 2,3-bisphosphoglycerate-independent phosphoglycerate mutase: gpmI (OKW85_04015).
Step 4: 3-Phospho-D-glycerate <=> 3-Phospho-D-glyceroyl phosphate. ATP + 3-Phospho-D-glycerate <=> ADP + 3-Phospho-D-glyceroyl phosphate (R01512, EC 2.7.2.3). Catalysed by phosphoglycerate kinase: OKW85_04005.
Step 5: 3-Phospho-D-glyceroyl phosphate <=> D-Glyceraldehyde 3-phosphate. D-Glyceraldehyde 3-phosphate + Orthophosphate + NAD+ <=> 3-Phospho-D-glyceroyl phosphate + NADH + H+ (R01061, EC 1.2.1.12). Catalysed by glyceraldehyde 3-phosphate dehydrogenase (phosphorylating): gap (OKW85_04000).
Step 6: D-Glyceraldehyde 3-phosphate <=> Glycerone phosphate (R01015, EC 5.3.1.1). Catalysed by triosephosphate isomerase (TIM): tpiA (OKW85_04010).
Step 7: Glycerone phosphate + D-Glyceraldehyde 3-phosphate <=> D-Fructose 1,6-bisphosphate. D-Fructose 1,6-bisphosphate <=> Glycerone phosphate + D-Glyceraldehyde 3-phosphate (R01068, EC 4.1.2.13). Catalysed by fructose-bisphosphate aldolase, class II: fba (OKW85_03680).
Step 8: D-Fructose 1,6-bisphosphate => D-Fructose 6-phosphate. D-Fructose 1,6-bisphosphate + H2O <=> D-Fructose 6-phosphate + Orthophosphate (R00762, EC 3.1.3.11). Catalysed by fructose-1,6-bisphosphatase II: glpX (OKW85_06905).

[Reaction sequence 2 (genes listed for only part of it)]
Step 1: alpha-D-Glucose => alpha-D-Glucose 6-phosphate. Reaction R01786 or R02189 or R09085. No gene is listed for this step.
Step 2: alpha-D-Glucose 6-phosphate <=> D-Fructose 6-phosphate (R13199, EC 5.3.1.9). Catalysed by glucose-6-phosphate isomerase: OKW85_06185.
Step 3: D-Fructose 6-phosphate => D-Fructose 1,6-bisphosphate. ATP + D-Fructose 6-phosphate <=> ADP + D-Fructose 1,6-bisphosphate (R00756, EC 2.7.1.11). Catalysed by 6-phosphofructokinase 1: OKW85_04090.
Step 4: D-Fructose 1,6-bisphosphate <=> Glycerone phosphate + D-Glyceraldehyde 3-phosphate. Reaction R01068 (fba), as in step 7 of reaction sequence 1.
Step 5: Glycerone phosphate <=> D-Glyceraldehyde 3-phosphate. Reaction R01015 (tpiA), as in step 6 of reaction sequence 1.
Step 6: D-Glyceraldehyde 3-phosphate <=> 3-Phospho-D-glyceroyl phosphate. Reaction R01061 (gap), as in step 5 of reaction sequence 1.
Step 7: 3-Phospho-D-glyceroyl phosphate <=> 3-Phospho-D-glycerate. Reaction R01512 (OKW85_04005), as in step 4 of reaction sequence 1.
Step 8: 3-Phospho-D-glycerate <=> 2-Phospho-D-glycerate. Reaction R01518 (gpmI), as in step 3 of reaction sequence 1.
Step 9: 2-Phospho-D-glycerate <=> Phosphoenolpyruvate. Reaction R00658 (eno), as in step 2 of reaction sequence 1.
Step 10: Phosphoenolpyruvate => Pyruvate. ATP + Pyruvate <=> ADP + Phosphoenolpyruvate (R00200, EC 2.7.1.40). Catalysed by pyruvate kinase: pyk (OKW85_07350).

[Further reactions]
Pyruvate <=> Acetyl-CoA. 2 Reduced ferredoxin + Acetyl-CoA + CO2 + 2 H+ <=> 2 Oxidized ferredoxin + Pyruvate + CoA (R01196, EC 1.2.7.1, 1.2.7.11). Catalysed by 2-oxoglutarate/2-oxoacid ferredoxin oxidoreductase subunit alpha: OKW85_07615; 2-oxoglutarate/2-oxoacid ferredoxin oxidoreductase subunit beta: OKW85_07610; pyruvate-ferredoxin/flavodoxin oxidoreductase: nifJ (OKW85_07280).
alpha-D-Glucose 6-phosphate <=> beta-D-Glucose 6-phosphate (R02739, EC 5.3.1.9). Catalysed by glucose-6-phosphate isomerase: OKW85_06185.
alpha-D-Glucose 6-phosphate <=> beta-D-Fructose 6-phosphate (R02740, EC 5.3.1.9). Catalysed by glucose-6-phosphate isomerase: OKW85_06185.
Pyruvate <=> Phosphoenolpyruvate. ATP + Pyruvate + H2O <=> AMP + Phosphoenolpyruvate + Orthophosphate (R00199, EC 2.7.9.2). Catalysed by pyruvate, water dikinase: ppsA (OKW85_04155).
Acetaldehyde <=> Acetate. Acetaldehyde + NAD+ + H2O <=> Acetate + NADH + H+ (R00710, EC 1.2.1.3). Catalysed by aldehyde dehydrogenase (NAD+): OKW85_07240.
(S)-Lactate <=> Pyruvate. (S)-Lactate + NAD+ <=> Pyruvate + NADH + H+ (R00703, EC 1.1.1.27). Catalysed by L-lactate dehydrogenase: OKW85_07005.
D-Glucose 1-phosphate <=> alpha-D-Glucose 6-phosphate (R00959, EC 5.4.2.2). Catalysed by phosphoglucomutase: OKW85_08075.

The pathway described above: Glycolysis / Gluconeogenesis - Veillonella rogosae
KEGG pathway vrg00010
Class: Metabolism > Carbohydrate metabolism

[Modules complete in this genome]
Glycolysis, core module involving three-carbon compounds (M00002)
Gluconeogenesis, oxaloacetate => fructose-6P (M00003)
Pyruvate oxidation, pyruvate => acetyl-CoA (M00307)
